Erythritol degradation in Elstera cyanobacteriorum

Class: Carbohydrate metabolism. Proteins placed by automatic annotation (unreviewed entries).

Member: L-erythrulose-1-phosphate isomerase (EC 5.3.1.33). Genes: tpiA (CHR90_10895, A0A255XP50)
  L-erythrulose 1-phosphate = D-erythrulose 4-phosphate [RHEA:49588]
